Lipid IV(A) biosynthesis in Dyadobacter jiangsuensis

Class: Glycolipid biosynthesis. Proteins placed by automatic annotation (unreviewed entries).

Sub-pathway: lipid IV(A) from (3R)-3-hydroxytetradecanoyl-[acyl-carrier-protein] and UDP-N-acetyl-alpha-D-glucosamine
Step 2 of 6: UDP-3-O-acyl-N-acetylglucosamine deacetylase (EC 3.5.1.108); 3-hydroxyacyl-[acyl-carrier-protein] dehydratase (EC 4.2.1.59). Genes: lpxC (CLV60_10954, A0A2P8FXW5)
  a UDP-3-O-[(3R)-3-hydroxyacyl]-N-acetyl-alpha-D-glucosamine + H2O = a UDP-3-O-[(3R)-3-hydroxyacyl]-alpha-D-glucosamine + acetate [RHEA:67816]
  a (3R)-hydroxyacyl-[ACP] = a (2E)-enoyl-[ACP] + H2O [RHEA:13097]
Step 6 of 6: tetraacyldisaccharide 4'-kinase (EC 2.7.1.130). Genes: lpxK (CLV60_11567, A0A2P8FQ65)
  a lipid A disaccharide + ATP = a lipid IVA + ADP + H(+) [RHEA:67840]
